Pathway: Styrene degradation - Tunturiibacter empetritectus
KEGG pathway temp00643
Organism: Tunturiibacter empetritectus (Prokaryotes > Bacteria > Acidobacteriota > Tunturiibacter)
Projected from a reference pathway through KEGG orthologs, so not all of it need apply to this organism.
Only part of this genome's gene assignments is listed here.
Class: Metabolism > Xenobiotics biodegradation and metabolism

[Reactions]
Homogentisate => 4-Maleylacetoacetate. Homogentisate + Oxygen <=> 4-Maleylacetoacetate (R02519, EC 1.13.11.5). Catalysed by homogentisate 1,2-dioxygenase: hmgA (RBB75_13705).
4-Fumarylacetoacetate => Fumarate + Acetoacetate. Acetoacetate + Fumarate <=> 4-Fumarylacetoacetate + H2O (R01364, EC 3.7.1.2). Catalysed by fumarylacetoacetase: fahA (RBB75_16015).
